# Protein modification > phosphorylation > CAMK protein kinase superfamily > SNF1-related SnRK1 kinase complex > regulatory subunit gamma

Organism: Calamus simplicifolius
Source: MapMan bin assignment (PLAZA 5.0)

Genes assigned to this bin (6):
CALSI_Maker00044817 CALSI_Maker00030258 CALSI_Maker00028814 CALSI_Maker00006069 CALSI_Maker00024431 CALSI_Maker00015082

Identifier: 18.4.5.1.3
Parent bin: Protein modification > phosphorylation > CAMK protein kinase superfamily > SNF1-related SnRK1 kinase complex
